Predicted complex CHPT1-SLC25A5-SSR4
Organism: Homo sapiens
Complex Portal accession: CPX-17427

Components:
1. SLC25A5 (ADP/ATP translocase 2, UniProt P05141)
2. SSR4 (Translocon-associated protein subunit delta, UniProt P51571)
3. CHPT1 (Cholinephosphotransferase 1, UniProt Q8WUD6)

hu.MAP: huMAP3_08106.1
Evidence: machine learning method evidence used in automatic assertion (ECO:0008004)